Organism: Cryptococcus neoformans H99. Proteins placed by automatic annotation (unreviewed entries).

Sub-pathway: (S)-dihydroorotate from bicarbonate
Step 2 of 3: aspartate carbamoyltransferase (EC 2.1.3.2); carbamoyl-phosphate synthase (glutamine-hydrolyzing) (EC 6.3.5.5); carbamoyl-phosphate synthase (ammonia) (EC 6.3.4.16); glutaminase (EC 3.5.1.2). Genes: CNAG_07373 (J9VF80)
  carbamoyl phosphate + L-aspartate = N-carbamoyl-L-aspartate + phosphate + H(+) [RHEA:20013]
  hydrogencarbonate + L-glutamine + 2 ATP + H2O = carbamoyl phosphate + L-glutamate + 2 ADP + phosphate + 2 H(+) [RHEA:18633]
  hydrogencarbonate + NH4(+) + 2 ATP = carbamoyl phosphate + 2 ADP + phosphate + 2 H(+) [RHEA:18029]
  L-glutamine + H2O = L-glutamate + NH4(+) [RHEA:15889]

Sub-pathway: orotate from (S)-dihydroorotate (quinone route)
Step 1 of 1: dihydroorotate dehydrogenase (quinone) (EC 1.3.5.2). Genes: CNAG_02794 (J9VIA6)
  (S)-dihydroorotate + a quinone = orotate + a quinol [RHEA:30187]

Sub-pathway: UMP from orotate
Step 2 of 2: orotidine-5'-phosphate decarboxylase (EC 4.1.1.23). Genes: CNAG_04961 (J9VIF2)
  orotidine 5'-phosphate + H(+) = UMP + CO2 [RHEA:11596]

Not placed at a step:
Other members. Genes: CNAG_00734 (J9VJS8)

Pathway: UMP biosynthesis via de novo pathway (pyrimidine metabolism) in Cryptococcus neoformans H99.
